Others in Pantoea agglomerans 4
Subsystem of AGORA2 Pantoea agglomerans 4, a genome-scale metabolic model of Pantoea agglomerans 4, version 2.01. It holds 4 reactions and 8 genes.
Reactions are grouped by the subsystem they have in other AGORA2 strains.

- 2,3-Dihydroxybenzoate + ATP + proton -> (2,3-Dihydroxybenzoyl)adenylate + Diphosphate in the cytoplasm. 2,3-dihydroxybenzoate adenylate synthase (EC 2.7.7.58), encoded by Pantoea_agglomerans_4__.RAST.CDS.533. MetaNetX MNXR1543.
- Malonate + proton -> Acetate + Carbon dioxide in the cytoplasm. Malonate decarboxylase (EC 4.1.1.89), encoded by Pantoea_agglomerans_4__.RAST.CDS.3564 and Pantoea_agglomerans_4__.RAST.CDS.3566 and unknown gene and Pantoea_agglomerans_4__.RAST.CDS.3567 and unknown genes and Pantoea_agglomerans_4__.RAST.CDS.3568. MetaNetX MNXR8903.
- Nicotinamide adenine dinucleotide phosphate + Protein dithiol <-> proton + Nicotinamide adenine dinucleotide phosphate - reduced + Protein disulfide in the cytoplasm. NADPH protein-disulfide oxidoreductase, encoded by Pantoea_agglomerans_4__.RAST.CDS.476 or Pantoea_agglomerans_4__.RAST.CDS.4047. MetaNetX MNXR7442.
- Water + Peptide-L-methionine + Oxidized thioredoxin <-> Peptide-L-methionine (R)-S-oxide + Reduced thioredoxin in the cytoplasm. Peptide-methionine thioredoxin-disulfide S-oxidoreductase, encoded by Pantoea_agglomerans_4__.RAST.CDS.2190. MetaNetX MNXR85179.